One subsystem of EMBL GEMs Streptomyces venezuelae ATCC 15439, a genome-scale metabolic model of Streptomyces venezuelae ATCC 15439: 36 reactions and 25 genes.
The model file names no subsystems; reactions are grouped by the subsystem or pathway that their identifiers have in BiGG, VMH, KEGG or MetaCyc, so a group may be only a fragment of its pathway.

1. 4 aminobutyrate reversible transport in via proton symport
   4-Aminobutanoate [extracellular space] + H+ [extracellular space] ⇌ 4-Aminobutanoate [cytosol] + H+ [cytosol]
   Genes: WP_055643452.1

2. Acetaldehyde reversible transport
   Acetaldehyde [extracellular space] ⇌ Acetaldehyde [cytosol]
   Genes: none (spontaneous)

3. Alanine-Sodium symporter
   L-Alanine [extracellular space] + Sodium [extracellular space] → L-Alanine [cytosol] + Sodium [cytosol]
   Genes: WP_055640092.1

4. D arabinose reversible transport
   D Arabinose [extracellular space] ⇌ D Arabinose [cytosol]

5. L arganine reversible transport via proton symport
   L-Arginine [extracellular space] + H+ [extracellular space] → L-Arginine [cytosol] + H+ [cytosol]
   Genes: WP_055640869.1

6. ARGtiDF
   L-Arginine [extracellular space] ⇌ L-Arginine [cytosol]
   Genes: WP_099054407.1

7. Benzoate transport (diffusion)
   Benzoate [extracellular space] ⇌ Benzoate [cytosol]
   Genes: none (spontaneous)

8. CO2 transporter via diffusion
   CO2 [extracellular space] ⇌ CO2 [cytosol]
   Genes: none (spontaneous)

9. Deoxyadenosine transport in via proton symport
   Deoxyadenosine [extracellular space] + H+ [extracellular space] → Deoxyadenosine [cytosol] + H+ [cytosol]
   Genes: WP_055639708.1

10. Ethanolamine transport via diffusion  extracellular
   Ethanolamine [extracellular space] ⇌ Ethanolamine [cytosol]

11. Glyceraldehyde facilitated diffusion
   D-Glyceraldehyde [extracellular space] ⇌ D-Glyceraldehyde [cytosol]
   Genes: WP_055643589.1 or WP_055644437.1

12. Glycerol transport via channel
   Glycerol [cytosol] ⇌ Glycerol [extracellular space]
   Genes: WP_055643589.1 or WP_055644437.1

13. Glycine reversible transport via proton symport
   Glycine [extracellular space] + H+ [extracellular space] ⇌ Glycine [cytosol] + H+ [cytosol]
   Genes: WP_055643246.1

14. Guanosine transport in via proton symport
   Guanosine [extracellular space] + H+ [extracellular space] → Guanosine [cytosol] + H+ [cytosol]
   Genes: WP_055639708.1

15. Guanine reversible transport via proton symport
   Guanine [extracellular space] + H+ [extracellular space] → Guanine [cytosol] + H+ [cytosol]
   Genes: WP_055640754.1

16. H2O transport via diffusion
   H2O [extracellular space] ⇌ H2O [cytosol]
   Genes: none (spontaneous)

17. H2St
   Hydrogen sulfide [extracellular space] ⇌ Hydrogen sulfide [cytosol]
   Genes: none (spontaneous)

18. Hypoxanthine reversible transport via proton symport
   H+ [extracellular space] + Hypoxanthine [extracellular space] → H+ [cytosol] + Hypoxanthine [cytosol]
   Genes: WP_055640754.1

19. Potassium reversible transport  via proton symport
   H+ [extracellular space] + Potassium [extracellular space] → H+ [cytosol] + Potassium [cytosol]
   Genes: WP_055643692.1 or WP_079037294.1 or (WP_079037294.1 and WP_079037865.1)

20. L lactate reversible transport via proton symport
   H+ [extracellular space] + L-Lactate [extracellular space] ⇌ H+ [cytosol] + L-Lactate [cytosol]
   Genes: WP_055644638.1

21. LYStiDF
   L-Lysine [extracellular space] ⇌ L-Lysine [cytosol]
   Genes: WP_099054407.1

22. L methionine reversible transport via proton symport
   H+ [extracellular space] + L-Methionine [extracellular space] ⇌ H+ [cytosol] + L-Methionine [cytosol]
   Genes: WP_055642546.1

23. Sodium proton antiporter  HNA is 11
   Sodium [cytosol] + H+ [extracellular space] → H+ [cytosol] + Sodium [extracellular space]
   Genes: WP_055639847.1 or WP_055641391.1 or WP_055643379.1 or WP_057950548.1

24. Ammonia reversible transport
   Ammonium [extracellular space] ⇌ Ammonium [cytosol]
   Genes: WP_055641123.1 (can also be spontaneous)

25. NMN permease
   NMN [extracellular space] → NMN [cytosol]
   Genes: WP_055644608.1

26. NO transport (diffusion)
   Nitric oxide [extracellular space] ⇌ Nitric oxide [cytosol]

27. O2 transport  diffusion
   O2 [extracellular space] ⇌ O2 [cytosol]
   Genes: none (spontaneous)

28. Ornithine transport via diffusion
   Ornithine [extracellular space] ⇌ Ornithine [cytosol]
   Genes: WP_099054407.1

29. Phosphate reversible transport via symport
   H+ [extracellular space] + Phosphate [extracellular space] ⇌ H+ [cytosol] + Phosphate [cytosol]
   Genes: WP_055642261.1

30. Pantothenate reversible transport via proton symport
   H+ [extracellular space] + (R)-Pantothenate [extracellular space] ⇌ H+ [cytosol] + (R)-Pantothenate [cytosol]
   Genes: WP_055644268.1

31. L proline reversible transport via proton symport
   H+ [extracellular space] + L-Proline [extracellular space] ⇌ H+ [cytosol] + L-Proline [cytosol]
   Genes: WP_055643246.1 or WP_055646032.1

32. Pyruvate transport in via proton symport
   H+ [extracellular space] + Pyruvate [extracellular space] ⇌ H+ [cytosol] + Pyruvate [cytosol]
   Genes: WP_055644638.1

33. Spermidine transport out via proton antiport
   Spermidine [cytosol] + H+ [extracellular space] → H+ [cytosol] + Spermidine [extracellular space]
   Genes: WP_055643717.1

34. Succinate transport via proton symport
   H+ [extracellular space] + Succinate [extracellular space] ⇌ H+ [cytosol] + Succinate [cytosol]
   Genes: WP_055641262.1

35. Urea transport via facilitate diffusion
   Urea [extracellular space] ⇌ Urea [cytosol]
   Genes: WP_055643589.1 or WP_055644437.1

36. Xanthosine transport in via proton symport
   H+ [extracellular space] + Xanthosine [extracellular space] ⇌ H+ [cytosol] + Xanthosine [cytosol]
   Genes: WP_055639708.1

Subsystem: Transport, extracellular